A KEGG organism pathway
Organism: Sander lucioperca (pikeperch) (Eukaryotes > Animals > Fishes > other Teleostei)
The steps and any description are KEGG's general ones. This genome's genes are matched to them by orthology.

[Reaction sequence 1]
(1) Uracil <=> 5,6-Dihydrouracil. 5,6-Dihydrouracil + NADP+ <=> Uracil + NADPH + H+ (R00978, EC 1.3.1.2). Catalysed by dihydropyrimidine dehydrogenase (NADP+): dpydb (116057757).
(2) 5,6-Dihydrouracil <=> 3-Ureidopropionate. 5,6-Dihydrouracil + H2O <=> 3-Ureidopropionate (R02269, EC 3.5.2.2). Catalysed by dihydropyrimidinase: dpys (116066551).
(3) 3-Ureidopropionate <=> beta-Alanine. 3-Ureidopropionate + H2O <=> beta-Alanine + CO2 + Ammonia (R00905, EC 3.5.1.6). Catalysed by beta-ureidopropionase: upb1 (116050515).
(4) New starting compound: Thymine => (R)-5,6-Dihydrothymine. (R)-5,6-Dihydrothymine + NADP+ <=> Thymine + NADPH + H+ (R01415, EC 1.3.1.2). Catalysed by dihydropyrimidine dehydrogenase (NADP+): dpydb.
(5) (R)-5,6-Dihydrothymine => (R)-3-Ureidoisobutyrate. (R)-5,6-Dihydrothymine + H2O <=> (R)-3-Ureidoisobutyrate (R03055, EC 3.5.2.2). Catalysed by dihydropyrimidinase: dpys.
(6) (R)-3-Ureidoisobutyrate => (R)-3-Amino-2-methylpropanoate. (R)-3-Ureidoisobutyrate + H2O <=> (R)-3-Amino-2-methylpropanoate + CO2 + Ammonia (R04666, EC 3.5.1.6). Catalysed by beta-ureidopropionase: upb1.

[Reaction sequence 2 (genes listed for only part of it)]
(1) Propanoyl-CoA <=> Propenoyl-CoA. Electron-transferring flavoprotein + Propanoyl-CoA <=> Reduced electron-transferring flavoprotein + Propenoyl-CoA (R04432, EC 1.3.8.1). Catalysed by butyryl-CoA dehydrogenase: acads (116041838). Alternatively: Propanoyl-CoA + Oxygen <=> Propenoyl-CoA + Hydrogen peroxide (R12356, EC 1.3.3.6). Catalysed by acyl-CoA oxidase: acox1 (116042638), 116043891, 116043880.
(2) Propenoyl-CoA <=> 3-Hydroxypropionyl-CoA. 3-Hydroxypropionyl-CoA <=> Propenoyl-CoA + H2O (R03045, EC 4.2.1.17). Catalysed by enoyl-CoA hydratase: echs1 (116053211); enoyl-CoA hydratase / 3-hydroxyacyl-CoA dehydrogenase / 3,2-trans-enoyl-CoA isomerase: ehhadh (116049496); enoyl-CoA hydratase / long-chain 3-hydroxyacyl-CoA dehydrogenase: hadhaa (116066337), hadhab (116057562).
(3) 3-Hydroxypropionyl-CoA <=> 3-Hydroxypropanoate. 3-Hydroxypropanoate + CoA <=> 3-Hydroxypropionyl-CoA + H2O (R03158, EC 3.1.2.4). Catalysed by 3-hydroxyisobutyryl-CoA hydrolase: hibch (116053526).
(4) 3-Hydroxypropanoate <=> 3-Oxopropanoate. Reaction R01608. No gene is listed for this step.
(5) 3-Oxopropanoate => Acetyl-CoA. 3-Oxopropanoate + CoA + NAD+ <=> Acetyl-CoA + CO2 + NADH + H+ (R00705, EC 1.2.1.18, 1.2.1.27). Catalysed by malonate-semialdehyde dehydrogenase (acetylating) / methylmalonate-semialdehyde dehydrogenase: 116057921, aldh6a1 (116035562). Alternatively: 3-Oxopropanoate + CoA + NADP+ <=> Acetyl-CoA + CO2 + NADPH + H+ (R00706, EC 1.2.1.18). Catalysed by malonate-semialdehyde dehydrogenase (acetylating) / methylmalonate-semialdehyde dehydrogenase: 116057921, aldh6a1.

[Further reactions]
* beta-Alanine <=> 3-Oxopropanoate. beta-Alanine + 2-Oxoglutarate <=> 3-Oxopropanoate + L-Glutamate (R00908, EC 2.6.1.19). Catalysed by 4-aminobutyrate aminotransferase / (S)-3-amino-2-methylpropionate transaminase: abat (116045024).
* Carnosine => beta-Alanine + L-Histidine. Carnosine + H2O <=> beta-Alanine + L-Histidine (R01166, EC 3.4.13.18). Catalysed by cytosolic nonspecific dipeptidase: 116052110, 116047369.
* L-Aspartate => beta-Alanine. L-Aspartate <=> beta-Alanine + CO2 (R00489, EC 4.1.1.11, 4.1.1.15). Catalysed by glutamate decarboxylase: gad3 (116043911), 116055108, gad2 (116048570), 116048647; sulfinoalanine decarboxylase / aspartate 1-decarboxylase: csad (116038444).
* Malonyl-CoA => Acetyl-CoA. Malonyl-CoA <=> Acetyl-CoA + CO2 (R00233, EC 4.1.1.9). Catalysed by malonyl-CoA decarboxylase: mlycd (116053813).
* Spermine => Spermidine + 3-Aminopropanal. Spermine + Oxygen + H2O <=> Spermidine + 3-Aminopropanal + Hydrogen peroxide (R09076, EC 1.5.3.16). Catalysed by spermine oxidase: smox (116034205).
* 3-Aminopropanal => beta-Alanine. 3-Aminopropanal + NAD+ + H2O <=> beta-Alanine + NADH + H+ (R00904, EC 1.2.1.3, 1.2.1.5). Catalysed by aldehyde dehydrogenase (NAD+): 116066639, aldh3a2b (116037051), aldh16a1 (116063902), 116040311, 116040325; aldehyde dehydrogenase (NAD(P)+): aldh3b1 (116063229), aldh3b4 (116056554); aldehyde dehydrogenase family 9 member A1: aldh9a1b (116045793), 116039685; aldehyde dehydrogenase family 7 member A1: aldh7a1 (116055256).
* 4-Aminobutyraldehyde => 4-Aminobutanoate. 4-Aminobutyraldehyde + NAD+ + H2O <=> 4-Aminobutanoate + NADH + H+ (R02549, EC 1.2.1.3). Catalysed by aldehyde dehydrogenase (NAD+): 116066639, aldh3a2b, aldh16a1, 116040311, 116040325; aldehyde dehydrogenase family 9 member A1: aldh9a1b, 116039685; aldehyde dehydrogenase family 7 member A1: aldh7a1.
* 1,3-Diaminopropane => 3-Aminopropanal. 1,3-Diaminopropane + Oxygen + H2O <=> 3-Aminopropanal + Ammonia + Hydrogen peroxide (R03139, EC 1.4.3.21). Catalysed by primary-amine oxidase: aoc2 (116062805).

[Compounds on the reference map, across all species]
Acetyl-CoA; L-Aspartate; Malonyl-CoA; beta-Alanine; Propanoyl-CoA; Uracil; L-Histidine; 3-Oxopropanoate; Spermidine; 4-Aminobutanoate; Malonate; Carnosine; 5,6-Dihydrouracil; 4-Aminobutyraldehyde; Spermine; Propynoate; Pantothenate; Propenoyl-CoA; 1,3-Diaminopropane; 3-Hydroxypropanoate; N-Acetyl-beta-alanine; beta-Alanyl-N(pi)-methyl-L-histidine; beta-Alanyl-CoA; 3-Ureidopropionate; D-4'-Phosphopantothenate; Quinolinate; beta-Alanyl-L-arginine; beta-Alanyl-L-lysine; 3-Aminopropanal; 3-Hydroxypropionyl-CoA; beta-Nitropropanoate; 3-Aminopropiononitrile

Name of this pathway: beta-Alanine metabolism - Sander lucioperca (pikeperch)
KEGG pathway sluc00410
Class: Metabolism > Metabolism of other amino acids

[Modules complete in this genome]
* Pyrimidine degradation, uracil => beta-alanine, thymine => 3-aminoisobutanoate (M00046)

[Related pathways]
* Fatty acid biosynthesis; Pyrimidine metabolism; Alanine, aspartate and glutamate metabolism; Arginine and proline metabolism; Propanoate metabolism; Pantothenate and CoA biosynthesis
